A KEGG organism pathway
Organism: Streptomyces endophytica (Prokaryotes > Bacteria > Actinomycetota > Streptomyces)
The steps and any description are KEGG's general ones. This genome's genes are matched to them by orthology.

Interactions and regulation (reference wiring, genes placed by orthology)
- OJ254_02745 [MMAB] activates Cob(II)alamin by binding.
- Cobamide coenzyme activates scpA.
- Cobamide coenzyme binds meaB.
- meaB binds scpA.

Genes
- OJ254_02745: cob(I)yrinic acid a,c-diamide adenosyltransferase [K00798; EC 2.5.1.17]
- meaB (OJ254_02645): methylmalonyl Co-A mutase-associated GTPase MeaB [K07588; EC 3.6.5.-]
- meaB (OJ254_27730): methylmalonyl Co-A mutase-associated GTPase MeaB [K07588; EC 3.6.5.-]
- scpA (OJ254_27725): methylmalonyl-CoA mutase [K01847; EC 5.4.99.2]
- metH (OJ254_20160): methionine synthase [K00548; EC 2.1.1.13]

The pathway described above: Cobalamin transport and metabolism - Streptomyces endophytica
KEGG pathway seng04980
Class: Organismal Systems > Digestive system
